One subsystem of EMBL GEMs Frankia inefficax EuI1c, a genome-scale metabolic model of Frankia inefficax EuI1c: 4 reactions.
The model file names no subsystems; reactions are grouped by the subsystem or pathway that their identifiers have in BiGG, VMH, KEGG or MetaCyc, so a group may be only a fragment of its pathway.

1. Galactosyltransferase LPS O antigen biosynthesis
   Undecaprenyl phosphate + UDPgalactose -> UMP + Undecaprenyl-diphosphate-galactose  (cytosol)

2. Rhamnosyl transferase LPS O antigen biosynthesis
   DTDP-L-rhamnose + Undecaprenyl-diphosphate-galactose -> DTDP + H+ + Undecaprenyl-diphosphate-galactose-rhamnose  (cytosol)

3. Mannosyl transferase LPS O antigen biosynthesis
   GDP-D-mannose + Undecaprenyl-diphosphate-galactose-rhamnose -> GDP + H+ + Undecaprenyl-diphosphate-galactose-rhamnose-mannose  (cytosol)

4. Abequosyl transferase LPS O antigen biosynthesis
   Undecaprenyl-diphosphate-galactose-rhamnose-mannose + CDP-abequose -> CDP + H+ + Undecaprenyl diphosphate galactose-rhamnose-mannose-abequose  (cytosol)

Subsystem: Lipopolysaccharide Biosynthesis / Recycling